MapMan bin: Protein translocation > chloroplast
Species: Solanum lycopersicum
Database: MapMan bin assignment (PLAZA 5.0)
Identifier: 23.1
Parent bin: Protein translocation
Child terms with annotated genes: Protein translocation > chloroplast > outer envelope insertion system (2); Protein translocation > chloroplast > outer envelope TOC translocation system (11); Protein translocation > chloroplast > inner envelope TIC translocation system (61); Protein translocation > chloroplast > inner envelope Sec2 post-import insertion system (3); Protein translocation > chloroplast > thylakoid membrane Sec1 translocation system (2); Protein translocation > chloroplast > thylakoid membrane Tat translocation system (3); Protein translocation > chloroplast > thylakoid membrane SRP insertion system (8)

Protein translocation > chloroplast > outer envelope insertion system (2):
Solyc10g024330.3 LOC101255143

Protein translocation > chloroplast > outer envelope TOC translocation system (11):
- LOC100736525 (heat shock protein binding protein)
- LOC101248612 (translocase of chloroplast 159, chloroplastic)
- LOC101248855 (translocase of chloroplast 34)
- LOC101256889 (chaperone protein dnaJ 8, chloroplastic-like)
- LOC101258595 (translocase of chloroplast 159, chloroplastic)
- LOC101267995 (translocase of chloroplast 34, chloroplastic)
- Solyc01g005030.4
- Solyc01g111240.4
- Solyc07g007650.3
- Solyc11g043010.1
- TOC75-III (outer envelope membrane protein)

Protein translocation > chloroplast > inner envelope TIC translocation system (61):
LOC101245302 LOC101247099 LOC101251351 LOC101251926 LOC101252762 LOC101254686 LOC101255321 LOC101255688 LOC101255724 LOC101256833 LOC101258230 LOC101258263 LOC101258831 LOC101258932 LOC101261938 LOC101263407 LOC101267641 Solyc00g500037.1 Solyc00g500042.1 Solyc00g500043.1 Solyc00g500046.1 Solyc00g500081.1 Solyc00g500088.1 Solyc00g500125.1 Solyc00g500126.1
Solyc00g500128.1 Solyc00g500147.1 Solyc00g500148.1 Solyc00g500198.1 Solyc00g500239.1 Solyc00g500278.1 Solyc00g500304.1 Solyc00g500324.1 Solyc00g500327.1 Solyc01g017110.2 Solyc01g017290.1 Solyc02g011920.2 Solyc02g014790.1 Solyc03g013490.1 Solyc03g025370.3 Solyc03g025390.3 Solyc03g025410.4 Solyc03g078010.1 Solyc04g024540.1 Solyc04g024580.2 Solyc04g039770.3 Solyc04g050840.1 Solyc08g029400.3 Solyc08g067860.2 Solyc09g015470.4
Solyc09g031820.1 Solyc09g031840.1 Solyc09g061465.1 Solyc09g091070.3 Solyc10g019000.3 Solyc11g021063.1 Solyc11g021067.1 Solyc11g062050.1 Solyc11g063577.1 Solyc12g035790.2 Solyc12g044400.3

Protein translocation > chloroplast > inner envelope Sec2 post-import insertion system (3):
LOC101245062, LOC101255133, Solyc11g005020.3

Protein translocation > chloroplast > thylakoid membrane Sec1 translocation system (2):
- LOC101263722 (preprotein translocase subunit SCY1, chloroplastic)
- LOC101250048 (protein translocase subunit SECA1, chloroplastic)

Protein translocation > chloroplast > thylakoid membrane Tat translocation system (3):
- LOC101260611 (sec-independent protein translocase protein TATB, chloroplastic)
- LOC101261162 (sec-independent protein translocase protein TATA, chloroplastic)
- LOC101263905 (sec-independent protein translocase protein TATC, chloroplastic)

Protein translocation > chloroplast > thylakoid membrane SRP insertion system (8):
- LOC101251012 (nucleoid-associated protein At4g30620, chloroplastic)
- LOC101251215 (signal recognition particle 54 kDa protein, chloroplastic)
- LOC101252687 (ALBINO3-like protein 1, chloroplastic)
- LOC101257139 (inner membrane protein PPF-1, chloroplastic)
- LOC101257600 (cell division protein FtsY homolog, chloroplastic)
- LOC101263960 (signal recognition particle 43 kDa protein, chloroplastic)
- LOC101266487 (nucleoid-associated protein At4g30620, chloroplastic-like)
- LOC104649487 (ankyrin repeat family protein)
